EMBL GEMs Roseobacter denitrificans OCh 114: Methionine Metabolism
Organism: Roseobacter denitrificans OCh 114
19 reactions and 15 genes.
The model file names no subsystems; reactions are grouped by the subsystem or pathway that their identifiers have in BiGG, VMH, KEGG or MetaCyc, so a group may be only a fragment of its pathway.

- Acetyl-CoA + L-Homoserine <=> CoA + O Acetyl L homoserine in the cytosol. Homoserine O trans acetylase (EC 2.3.1.31), encoded by WP_011568069.1 or WP_011568931.1.
- Hydrogen sulfide + O Acetyl L homoserine => Acetate + H+ + L-Homocysteine in the cytosol. O acetylhomoserine  thiol  lyase (EC 2.5.1.49), encoded by WP_011568069.1 or WP_011568805.1.
- S-Adenosyl-L-homocysteine + H2O <=> Adenosine + L-Homocysteine in the cytosol. Adenosylhomocysteinase (EC 3.3.1.1), encoded by WP_011566797.1.
- S-Adenosyl-L-methionine + L-Homocysteine => S-Adenosyl-L-homocysteine + H+ + L-Methionine in the cytosol. Homocysteine S-methyltransferase (EC 2.1.1.10), encoded by WP_011566380.1.
- S-Adenosyl-L-methionine + Cytosine <=> S-Adenosyl-L-homocysteine + H+ + 5-Methylcytosine in the cytosol. Cytosine 5 methyltransferase (EC 2.1.1.37), encoded by WP_044033635.1.
- ATP + H2O + L-Methionine => S-Adenosyl-L-methionine + Phosphate + Diphosphate in the cytosol. Methionine adenosyltransferase (EC 2.5.1.6), encoded by WP_011569984.1.
- Hydrogen peroxide + L-Methionine => H2O + L-Methionine Sulfoxide in the cytosol. Methionine oxidation (spontaneous), spontaneous (no gene).
- L-Methionine Sulfoxide + Reduced thioredoxin => H2O + L-Methionine + Oxidized thioredoxin in the cytosol. L-methionine-S-oxide reductase (EC 1.8.4.14), encoded by WP_011566919.1 or WP_011566920.1 or (WP_011566786.1 and WP_011569751.1).
- Hydrogen peroxide + L-Methionine => H2O + L-methionine-R-sulfoxide in the cytosol. Methionine oxidation 2 (spontaneous), spontaneous (no gene).
- L-methionine-R-sulfoxide + Reduced thioredoxin => H2O + L-Methionine + Oxidized thioredoxin in the cytosol. L-methionine-R-sulfoxide reductase (EC 1.8.4.14), encoded by WP_011566920.1.
- 5-Methyltetrahydrofolate + L-Homocysteine => H+ + L-Methionine + 5,6,7,8-Tetrahydrofolate in the cytosol. Methionine synthase (EC 2.1.1.13), encoded by WP_011568463.1 or WP_011569185.1 or WP_011569746.1.
- 5-Methyltetrahydrofolate + L-Homocysteine => L-Methionine + 5,6,7,8-Tetrahydrofolate in the cytosol. METS (EC 2.1.1.13), encoded by WP_011569746.1.
- L-Cysteine + O Acetyl L homoserine => Acetate + L-Cystathionine + H+ in the cytosol. Metb1 (EC 2.5.1.48), encoded by WP_011568805.1.
- L-Cystathionine + H2O => 2-Oxobutanoate + L-Cysteine + Ammonium in the cytosol. Cystathionine g lyase (EC 4.4.1.1), encoded by WP_011568805.1.
- L-Cysteine + O-Succinyl-L-homoserine => L-Cystathionine + H+ + Succinate in the cytosol. O-succinylhomoserine lyase (L-cysteine) (EC 2.5.1.48), encoded by WP_011568069.1 or WP_011568805.1.
- L-Cystathionine + H2O => L-Homocysteine + Ammonium + Pyruvate in the cytosol. Cystathionine b-lyase (EC 4.4.1.8), encoded by WP_011567598.1 or WP_011568069.1 or WP_011568805.1.
- L-Homoserine + Succinyl-CoA => CoA + O-Succinyl-L-homoserine in the cytosol. Homoserine O-succinyltransferase (EC 2.3.1.46), encoded by WP_011568931.1.
- Hydrogen sulfide + O-Succinyl-L-homoserine => H+ + L-Homocysteine + Succinate in the cytosol. O-succinylhomoserine lyase (H2S) (EC 2.5.1.48), encoded by WP_011568069.1 or WP_011568805.1.
- H2O + O-Succinyl-L-homoserine => 2-Oxobutanoate + H+ + Ammonium + Succinate in the cytosol. O succinylhomoserine lyase  elimination   reversible (EC 4.2.99.9), encoded by WP_011568805.1.

Genes: WP_011566797.1, WP_011568069.1, WP_011568805.1, WP_011567598.1, WP_044033635.1, WP_011566380.1, WP_011568931.1, WP_011569984.1, WP_011568463.1, WP_011569185.1, WP_011569746.1, WP_011566919.1, WP_011566920.1, WP_011566786.1, WP_011569751.1